pentose phosphate pathway (non-oxidative branch)

Organism: Boechera stricta
Source: BstrictaCyc enzyme list, placed on PMN pathways by enzyme name (computationally predicted pathway/genome database)

Reactions in order:
1. D-ribulose 5-phosphate <=> D-xylulose 5-phosphate (EC 5.1.3.1; RIBULP3EPIM-RXN)
   enzyme: ribulose-phosphate 3-epimerase, encoded by Bostr.9600s0034, Bostr.26833s0099
2. D-ribulose 5-phosphate <=> D-ribose 5-phosphate (EC 5.3.1.6; RIB5PISOM-RXN)
   enzyme: ribose-5-phosphate isomerase, encoded by Bostr.7903s0044, Bostr.2570s0216, Bostr.2570s0207, Bostr.3148s0006, Bostr.7128s0117, Bostr.10273s0235
3. D-ribose 5-phosphate + D-xylulose 5-phosphate <=> D-sedoheptulose 7-phosphate + D-glyceraldehyde 3-phosphate (EC 2.2.1.1; 1TRANSKETO-RXN)
   enzyme: transketolase, encoded by Bostr.13158s0075, Bostr.25993s0247, Bostr.14547s0020
   follows step 1
4. D-sedoheptulose 7-phosphate + D-glyceraldehyde 3-phosphate <=> β-D-fructofuranose 6-phosphate + D-erythrose 4-phosphate (EC 2.2.1.2; TRANSALDOL-RXN)
   enzyme: transaldolase, encoded by Bostr.13158s0075, Bostr.25993s0247, Bostr.13671s0237, Bostr.2902s0076
5. D-erythrose 4-phosphate + D-xylulose 5-phosphate <=> β-D-fructofuranose 6-phosphate + D-glyceraldehyde 3-phosphate (EC 2.2.1.1; 2TRANSKETO-RXN)
   enzyme: transketolase, encoded by Bostr.13158s0075, Bostr.25993s0247, Bostr.14547s0020

Genes (13): Bostr.9600s0034, Bostr.26833s0099, Bostr.7903s0044, Bostr.2570s0216, Bostr.2570s0207, Bostr.3148s0006, Bostr.7128s0117, Bostr.10273s0235, Bostr.13158s0075, Bostr.25993s0247, Bostr.14547s0020, Bostr.13671s0237, Bostr.2902s0076

Identifier: NONOXIPENT-PWY
Pathway class: Pentose Phosphate Pathways
Part of: pentose phosphate pathway
Linked pathways: D-ribulose 5-phosphate -> pentose phosphate pathway (oxidative branch) I
Evidence in the reference record: experimental

Summary (from the reference record of this pathway):
General Information: The pentose phosphate pathway is an alternative way of oxidizing glucose. This oxidation is coupled with NADPH synthesis. The pathway has two primary reaction sequences: the pentose phosphate pathway (oxidative branch) I and the pentose phosphate pathway (non-oxidative branch). In the former, β-D-glucose 6-phosphate is oxidized to D-ribulose 5-phosphate; this step is the source of reducing equivalents for biosynthesis reactions in the shape of NADPH. The subsequent non-oxidative portion (the branch represented here) represents a series of transaldolase and transketolase reactions, in which D-ribulose 5-phosphate is converted into β-D-fructofuranose 6-phosphate and D-glyceraldehyde 3-phosphate. As a result this pathway is a source of reducing power and is also important for the conversion of hexoses to pentoses. This pathway is usually understood to be cytosolic. However, it was shown in spinach that the complete set of pentose phosphate pathway enzymes could be found in the chloroplasts of leaf cells, whereas only enzymes covering the first two steps of the pathway could be found in the cytosol [PMID 12228497]. Additional information on the pathway and its enzymatic regulation can be found in.
